Chorismate biosynthesis in Acidiphilium rubrum

Class: Metabolic intermediate biosynthesis. Proteins placed by automatic annotation (unreviewed entries).

Sub-pathway: chorismate from D-erythrose 4-phosphate and phosphoenolpyruvate
Step 2 of 7: 3-dehydroquinate synthase (EC 4.2.3.4); shikimate kinase (EC 2.7.1.71). Genes: aroK (SAMN05421828_11858, A0A8G2FE95)
  7-phospho-2-dehydro-3-deoxy-D-arabino-heptonate = 3-dehydroquinate + phosphate [RHEA:21968]
  shikimate + ATP = 3-phosphoshikimate + ADP + H(+) [RHEA:13121]
Step 3 of 7: 3-dehydroquinate dehydratase (EC 4.2.1.10). Genes: aroQ (SAMN05421828_10264, A0A8G2CHY5)
  3-dehydroquinate = 3-dehydroshikimate + H2O [RHEA:21096]
Step 4 of 7: shikimate dehydrogenase (NADP(+)) (EC 1.1.1.25). Genes: aroE (SAMN05421828_110101, A0A8G2FLF7)
  shikimate + NADP(+) = 3-dehydroshikimate + NADPH + H(+) [RHEA:17737]
Step 6 of 7: 3-phosphoshikimate 1-carboxyvinyltransferase (EC 2.5.1.19). Genes: aroA (SAMN05421828_104149, A0A8G2CJ21)
  3-phosphoshikimate + phosphoenolpyruvate = 5-O-(1-carboxyvinyl)-3-phosphoshikimate + phosphate [RHEA:21256]
Step 7 of 7: chorismate synthase (EC 4.2.3.5). Genes: aroC (SAMN05421828_10668, A0A8G2CJM7)
  5-O-(1-carboxyvinyl)-3-phosphoshikimate = chorismate + phosphate [RHEA:21020]
